Nutrient uptake > nitrogen assimilation > nitrate assimilation > nitrate reductase
Oryza sativa ssp. japonica, MapMan bin assignment (PLAZA 5.0)

Identifier: 25.1.3.1
Parent bin: Nutrient uptake > nitrogen assimilation > nitrate assimilation

Genes assigned to this bin (3):
- LOC4330867 (nitrate reductase [NAD(P)H])
- LOC4345798 (nitrate reductase [NADH] 1-like)
- LOC4345795 (nitrate reductase [NADH] 1-like)
